A KEGG organism pathway
Organism: Couchioplanes caeruleus (Prokaryotes > Bacteria > Actinomycetota > Couchioplanes)
Derived from the reference map by orthology, which does not show that the pathway is active here.

## Reaction sequence 1 (genes listed for only part of it)
Step 1: Acetyl-CoA <=> Acetoacetyl-CoA. 2 Acetyl-CoA <=> CoA + Acetoacetyl-CoA (R00238, EC 2.3.1.9). Catalysed by acetyl-CoA C-acetyltransferase: COUCH_07310, COUCH_34300.
Step 2: Acetoacetyl-CoA + Acetyl-CoA => (S)-3-Hydroxy-3-methylglutaryl-CoA. Reaction R01978. No gene is listed for this step.
Step 3: (S)-3-Hydroxy-3-methylglutaryl-CoA => Acetoacetate + Acetyl-CoA. (S)-3-Hydroxy-3-methylglutaryl-CoA <=> Acetyl-CoA + Acetoacetate (R01360, EC 4.1.3.4). Catalysed by hydroxymethylglutaryl-CoA lyase: COUCH_00845.
Step 4: Acetoacetate <=> (R)-3-Hydroxybutanoate. (R)-3-Hydroxybutanoate + NAD+ <=> Acetoacetate + NADH + H+ (R01361, EC 1.1.1.30). Catalysed by 3-hydroxybutyrate dehydrogenase: COUCH_28255.
Step 5: From the product of step 3: Acetoacetate => Acetone. Reaction R01366. No gene is listed for this step.

## Further reactions
  4-Aminobutanoate <=> Succinate semialdehyde. 4-Aminobutanoate + 2-Oxoglutarate <=> Succinate semialdehyde + L-Glutamate (R01648, EC 2.6.1.19). Catalysed by 4-aminobutyrate aminotransferase / (S)-3-amino-2-methylpropionate transaminase / 5-aminovalerate transaminase: gabT (COUCH_25520).
  Succinate <=> Fumarate. Quinone + Succinate <=> Hydroquinone + Fumarate (R02164, EC 1.3.5.1). Catalysed by succinate dehydrogenase flavoprotein subunit: COUCH_05090, COUCH_29905; succinate dehydrogenase iron-sulfur subunit: COUCH_05085, COUCH_29910; succinate dehydrogenase cytochrome b subunit: COUCH_29900.
  Pyruvate => Acetyl-CoA. Acetyl-CoA + Formate <=> CoA + Pyruvate (R00212, EC 2.3.1.54). Catalysed by formate C-acetyltransferase: pflB (COUCH_22710).
  Pyruvate => (S)-2-Acetolactate. (S)-2-Acetolactate + CO2 <=> 2 Pyruvate (R00226, EC 2.2.1.6). Catalysed by acetolactate synthase I/III small subunit: ilvN (COUCH_07630).
  Pyruvate => Acetyl-CoA. 2 Reduced ferredoxin + Acetyl-CoA + CO2 + 2 H+ <=> 2 Oxidized ferredoxin + Pyruvate + CoA (R01196, EC 1.2.7.11). Catalysed by 2-oxoglutarate/2-oxoacid ferredoxin oxidoreductase subunit alpha: COUCH_03865; 2-oxoglutarate/2-oxoacid ferredoxin oxidoreductase subunit beta: COUCH_03860.
  Butanal => Butanoyl-CoA. Butanal + CoA + NAD+ <=> Butanoyl-CoA + NADH + H+ (R01172, EC 1.2.1.10). Catalysed by acetaldehyde dehydrogenase / alcohol dehydrogenase: adhE (COUCH_34625).
  Crotonoyl-CoA <=> (S)-3-Hydroxybutanoyl-CoA. (S)-3-Hydroxybutanoyl-CoA <=> Crotonoyl-CoA + H2O (R03026, EC 4.2.1.17). Catalysed by enoyl-CoA hydratase: COUCH_07440.
  (S)-3-Hydroxybutanoyl-CoA <=> Acetoacetyl-CoA. (S)-3-Hydroxybutanoyl-CoA + NADP+ <=> Acetoacetyl-CoA + NADPH + H+ (R01976, EC 1.1.1.157). Catalysed by 3-hydroxybutyryl-CoA dehydrogenase: COUCH_07225, COUCH_20210.

This pathway is Butanoate metabolism - Couchioplanes caeruleus.
KEGG pathway ccaz00650
Class: Metabolism > Carbohydrate metabolism
